# Protein modification > lipidation > glycophosphatidylinositol (GPI) anchor addition > GPI transamidase complex > component GAA1

Organism: Lactuca sativa
Source: MapMan bin assignment (PLAZA 5.0)

Genes assigned to this bin (1):
- Lsat_1_v5_gn_0_47721

Identifier: 18.3.4.2.5
Parent bin: Protein modification > lipidation > glycophosphatidylinositol (GPI) anchor addition > GPI transamidase complex
